Pathway: Inositol phosphate metabolism - Janthinobacterium svalbardensis
KEGG pathway jsv00562
Organism: Janthinobacterium svalbardensis (Prokaryotes > Bacteria > Betaproteobacteria > Janthinobacterium)
Derived from the reference map by orthology, which does not show that the pathway is active here.
Class: Metabolism > Carbohydrate metabolism

## Reactions
* 1D-myo-Inositol 3-phosphate => myo-Inositol. 1D-myo-Inositol 3-phosphate + H2O <=> myo-Inositol + Orthophosphate (R01187, EC 3.1.3.25). Catalysed by myo-inositol-1(or 4)-monophosphatase: CNX70_10375.
* 1-Phosphatidyl-D-myo-inositol => Inositol 1-phosphate. 1-Phosphatidyl-D-myo-inositol + H2O <=> Inositol 1-phosphate + 1,2-Diacyl-sn-glycerol (R03332, EC 3.1.4.3). Catalysed by phospholipase C: CNX70_07590.
* Inositol 1-phosphate => myo-Inositol. Inositol 1-phosphate + H2O <=> myo-Inositol + Orthophosphate (R01185, EC 3.1.3.25). Catalysed by myo-inositol-1(or 4)-monophosphatase: CNX70_10375.
* myo-Inositol <=> 2,4,6/3,5-Pentahydroxycyclohexanone. myo-Inositol + NAD+ <=> 2,4,6/3,5-Pentahydroxycyclohexanone + NADH + H+ (R01183, EC 1.1.1.18). Catalysed by myo-inositol 2-dehydrogenase / D-chiro-inositol 1-dehydrogenase: CNX70_12830, iolG (CNX70_12835).
* 2,4,6/3,5-Pentahydroxycyclohexanone <=> 3D-3,5/4-Trihydroxycyclohexane-1,2-dione. 2,4,6/3,5-Pentahydroxycyclohexanone <=> 3D-3,5/4-Trihydroxycyclohexane-1,2-dione + H2O (R02782, EC 4.2.1.44). Catalysed by inosose dehydratase: iolE (CNX70_12870).
* 3D-3,5/4-Trihydroxycyclohexane-1,2-dione => 5-Deoxy-D-glucuronate. 3D-3,5/4-Trihydroxycyclohexane-1,2-dione + H2O <=> 5-Deoxy-D-glucuronate (R08603, EC 3.7.1.22). Catalysed by 3D-(3,5/4)-trihydroxycyclohexane-1,2-dione acylhydrolase (decyclizing): iolD (CNX70_12865).
* 5-Deoxy-D-glucuronate <=> 2-Deoxy-5-keto-D-gluconic acid (R08503, EC 5.3.1.30). Catalysed by 5-deoxy-glucuronate isomerase: iolB (CNX70_12875).
* 2-Deoxy-5-keto-D-gluconic acid => 2-Deoxy-5-keto-D-gluconic acid 6-phosphate. 2-Deoxy-5-keto-D-gluconic acid + ATP <=> 2-Deoxy-5-keto-D-gluconic acid 6-phosphate + ADP (R05661, EC 2.7.1.92). Catalysed by 5-dehydro-2-deoxygluconokinase: iolC (CNX70_12860).
* 3-Oxopropanoate => Acetyl-CoA. 3-Oxopropanoate + CoA + NAD+ <=> Acetyl-CoA + CO2 + NADH + H+ (R00705, EC 1.2.1.18, 1.2.1.27). Catalysed by malonate-semialdehyde dehydrogenase (acetylating) / methylmalonate-semialdehyde dehydrogenase: mmsA (CNX70_06105), mmsA (CNX70_12710), mmsA (CNX70_12880), mmsA (CNX70_27145).
* 3-Oxopropanoate => Acetyl-CoA. 3-Oxopropanoate + CoA + NADP+ <=> Acetyl-CoA + CO2 + NADPH + H+ (R00706, EC 1.2.1.18). Catalysed by malonate-semialdehyde dehydrogenase (acetylating) / methylmalonate-semialdehyde dehydrogenase: mmsA.
* Glycerone phosphate => D-Glyceraldehyde 3-phosphate. D-Glyceraldehyde 3-phosphate <=> Glycerone phosphate (R01015, EC 5.3.1.1). Catalysed by triosephosphate isomerase (TIM): CNX70_20880.
* myo-Inositol 4-phosphate => myo-Inositol. myo-Inositol 4-phosphate + H2O <=> myo-Inositol + Orthophosphate (R01186, EC 3.1.3.25). Catalysed by myo-inositol-1(or 4)-monophosphatase: CNX70_10375.
* Phytic acid => D-myo-Inositol 1,2,4,5,6-pentakisphosphate. Phytic acid + H2O <=> D-myo-Inositol 1,2,4,5,6-pentakisphosphate + Orthophosphate (R03371, EC 3.1.3.8). Catalysed by 3-phytase: CNX70_16600.
* 1D-chiro-Inositol <=> 1-Keto-D-chiro-inositol. 1D-chiro-Inositol + NAD+ <=> 1-Keto-D-chiro-inositol + NADH + H+ (R09951, EC 1.1.1.369). Catalysed by myo-inositol 2-dehydrogenase / D-chiro-inositol 1-dehydrogenase: CNX70_12830, iolG.
